Organism: Brassica rapa. Proteins placed by automatic annotation (unreviewed entries).

Sub-pathway: sucrose from D-fructose 6-phosphate and UDP-alpha-D-glucose
Step 1 of 2: sucrose-phosphate synthase (EC 2.4.1.14). Genes: Bra006090 (M4CPF2), Bra009830 (M4D032), Bra015364 (M4DFU1), Bra020096 (M4DUA3), Bra033195 (M4EWL1), Bra002289 (A0A397XKW7), BRAPAZ1V2_A06P43530.2 (A0A3P5YXD0), BRAPAZ1V2_A03P04860.2 (A0A3P5ZKC4), BRAPAZ1V2_A02P09430.2 (A0A3P6AP98), BRAPAZ1V2_A02P33150.2 (A0A8D9H7B5), BRAPAZ1V2_A10P03670.2 (A0A8D9I041)
  beta-D-fructose 6-phosphate + UDP-alpha-D-glucose = sucrose 6(F)-phosphate + UDP + H(+) [RHEA:22172]
Step 2 of 2: sucrose-phosphate phosphatase (EC 3.1.3.24). Genes: Bra007060 (M4CS68), Bra014262 (M4DCP6), Bra014826 (M4DEA5), Bra017287 (M4DLA6), Bra023033 (M4E2N2), Bra030439 (M4ENR9), Bra033441 (M4EXA5), BRAPAZ1V2_A09P59740.2 (A0A3P5Y530), BRAPAZ1V2_A03P19660.2 (A0A3P6A647), BRAPAZ1V2_A08P03230.2 (A0A8D9HCY7), BRAPAZ1V2_A04P07810.2 (A0A8D9HU24), BRAPAZ1V2_A04P28530.2 (A0A8D9I026)
  sucrose 6(F)-phosphate + H2O = sucrose + phosphate [RHEA:19289]

Not placed at a step:
Other members. Genes: BRAPAZ1V2_A05P20590.2 (A0A8D9DJL2), BRAPAZ1V2_A10P20560.2 (A0A8D9MIL1), BRAPAZ1V2_A04P05970.2 (A0ACM8RC51)

Pathway: sucrose biosynthesis (glycan biosynthesis) in Brassica rapa.
